Arginine and proline metabolism - Papilio xuthus (Asian swallowtail)
KEGG pathway pxu00330
Organism: Papilio xuthus (Asian swallowtail) (Eukaryotes > Animals > Insects > Lepidoptera)
Derived from the reference map by orthology, which does not show that the pathway is active here.
Class: Metabolism > Amino acid metabolism

[Proline metabolism (module M00972, complete in this genome)]
Step 1: L-Ornithine <=> L-Glutamate 5-semialdehyde. L-Ornithine + 2-Oxoglutarate <=> L-Glutamate 5-semialdehyde + L-Glutamate (R00667, EC 2.6.1.13). Catalysed by ornithine--oxo-acid transaminase: Oat (106124680).
Step 2: L-Glutamate 5-semialdehyde <=> (S)-1-Pyrroline-5-carboxylate. L-Glutamate 5-semialdehyde <=> (S)-1-Pyrroline-5-carboxylate + H2O (R03314). Non-enzymatic.
Step 3: (S)-1-Pyrroline-5-carboxylate <=> L-Proline. L-Proline + NAD+ <=> (S)-1-Pyrroline-5-carboxylate + NADH + H+ (R01248, EC 1.5.1.2). Catalysed by pyrroline-5-carboxylate reductase: P5cr (106122450), 106123195. Alternatively: L-Proline + NADP+ <=> (S)-1-Pyrroline-5-carboxylate + NADPH + H+ (R01251, EC 1.5.1.2). Catalysed by pyrroline-5-carboxylate reductase: P5cr, 106123195.
Step 4: L-Proline => (S)-1-Pyrroline-5-carboxylate. L-Proline + Quinone <=> (S)-1-Pyrroline-5-carboxylate + Hydroquinone (R01253, EC 1.5.5.2). Catalysed by proline dehydrogenase: slgA (106117837).

[Proline biosynthesis, glutamate => proline (module M00015, complete in this genome)]
Step 1: L-Glutamate => L-Glutamyl 5-phosphate. ATP + L-Glutamate <=> ADP + L-Glutamyl 5-phosphate (R00239, EC 2.7.2.11). Catalysed by delta-1-pyrroline-5-carboxylate synthetase: P5CS (106122180).
Step 2: L-Glutamyl 5-phosphate => L-Glutamate 5-semialdehyde. L-Glutamate 5-semialdehyde + Orthophosphate + NADP+ <=> L-Glutamyl 5-phosphate + NADPH + H+ (R03313, EC 1.2.1.41). Catalysed by delta-1-pyrroline-5-carboxylate synthetase: P5CS.
Step 3: L-Glutamate 5-semialdehyde <=> (S)-1-Pyrroline-5-carboxylate. L-Glutamate 5-semialdehyde <=> (S)-1-Pyrroline-5-carboxylate + H2O (R03314). Non-enzymatic.
Step 4: (S)-1-Pyrroline-5-carboxylate <=> L-Proline. Reaction R01251 (P5cr, 106123195), as in step 3 of module M00972.

[Polyamine biosynthesis, arginine => ornithine => putrescine (module M00134, complete in this genome)]
Step 1: L-Arginine => L-Ornithine. L-Arginine + H2O <=> L-Ornithine + Urea (R00551, EC 3.5.3.1). Catalysed by arginase: arg (106117499).
Step 2: L-Ornithine => Putrescine. L-Ornithine <=> Putrescine + CO2 (R00670, EC 4.1.1.17). Catalysed by ornithine decarboxylase: 106123288, 106127875.

[GABA biosynthesis, eukaryotes, putrescine => GABA (module M00135, complete in this genome)]
Step 1: Putrescine => N-Acetylputrescine. Reaction R01156. No gene is listed for this step.
Step 2: N-Acetylputrescine => N4-Acetylaminobutanal. N-Acetylputrescine + H2O + Oxygen <=> N4-Acetylaminobutanal + Ammonia + Hydrogen peroxide (R04025, EC 1.4.3.4). Catalysed by monoamine oxidase: shps (106124127).
Step 3: N4-Acetylaminobutanal => 4-Acetamidobutanoate. N4-Acetylaminobutanal + NAD+ + H2O <=> 4-Acetamidobutanoate + NADH + H+ (R05050, EC 1.2.1.3). Catalysed by aldehyde dehydrogenase (NAD+): 106114189, 106115672, 106115993, 106115999, Aldh (106119464), 106125995, 106126004; aldehyde dehydrogenase family 7 member A1: Aldh7A1 (106127152).
Step 4: 4-Acetamidobutanoate => 4-Aminobutanoate. Reaction R01987. No gene is listed for this step.

[Polyamine biosynthesis, arginine => agmatine => putrescine => spermidine (module M00133, partly present)]
Step 1: L-Arginine => Agmatine. Reaction R00566. No gene is listed for this step.
Step 2: Agmatine => Putrescine. Reaction R01157. No gene is listed for this step.
Step 3: New starting compound: S-Adenosyl-L-methionine => S-Adenosylmethioninamine. S-Adenosyl-L-methionine + H+ <=> S-Adenosylmethioninamine + CO2 (R00178, EC 4.1.1.50). Catalysed by S-adenosylmethionine decarboxylase: SamDC (106117383).
Step 4: S-Adenosylmethioninamine + Putrescine => Spermidine. S-Adenosylmethioninamine + Putrescine <=> 5'-Methylthioadenosine + Spermidine (R01920, EC 2.5.1.16). Catalysed by spermidine synthase: SpdS (106127813).

[Further reactions]
* L-Glutamate 5-semialdehyde => L-Glutamate. L-Glutamate 5-semialdehyde + NADP+ + H2O <=> L-Glutamate + NADPH + H+ (R13148, EC 1.2.1.88). Catalysed by 1-pyrroline-5-carboxylate dehydrogenase: P5CDh1 (106117287).
* L-Arginine => L-Arginine phosphate. ATP + L-Arginine <=> ADP + L-Arginine phosphate (R00554, EC 2.7.3.3). Catalysed by arginine kinase: AK (106124493).
* L-Arginine => N(omega)-Hydroxyarginine. L-Arginine + Oxygen + NADPH + H+ <=> N(omega)-Hydroxyarginine + NADP+ + H2O (R00558, EC 1.14.13.39). Catalysed by nitric-oxide synthase, brain: NOS1 (106128430), Nos (106128432).
* N(omega)-Hydroxyarginine => Nitric oxide. NADPH + 2 N(omega)-Hydroxyarginine + 2 Oxygen + H+ <=> NADP+ + 2 Nitric oxide + 2 L-Citrulline + 2 H2O (R00111, EC 1.14.13.39). Catalysed by nitric-oxide synthase, brain: NOS1, Nos.
* 4-Aminobutanoate => Homocarnosine. Homocarnosine + H2O <=> 4-Aminobutanoate + L-Histidine (R01992, EC 3.4.13.18). Catalysed by cytosolic nonspecific dipeptidase: Cndp2 (106117384).
* 4-Aminobutyraldehyde => 4-Aminobutanoate. 4-Aminobutyraldehyde + NADP+ + H2O <=> 4-Aminobutanoate + NADPH + H+ (R01986, EC 1.2.1.3). Catalysed by aldehyde dehydrogenase (NAD+): 106114189, 106115672, 106115993, 106115999, Aldh, 106125995, 106126004; aldehyde dehydrogenase family 7 member A1: Aldh7A1.
* 4-Aminobutyraldehyde => 4-Aminobutanoate. 4-Aminobutyraldehyde + NAD+ + H2O <=> 4-Aminobutanoate + NADH + H+ (R02549, EC 1.2.1.3). Catalysed by aldehyde dehydrogenase (NAD+): 106114189, 106115672, 106115993, 106115999, Aldh, 106125995, 106126004; aldehyde dehydrogenase family 7 member A1: Aldh7A1.
* Putrescine => N-Acetylputrescine. Acetyl-CoA + Putrescine <=> CoA + N-Acetylputrescine (R01154, EC 2.3.1.57). Catalysed by diamine N-acetyltransferase: 106127587, 106127655.
* S-Adenosylmethioninamine + Spermidine => Spermine. S-Adenosylmethioninamine + Spermidine <=> 5'-Methylthioadenosine + Spermine (R02869, EC 2.5.1.22). Catalysed by spermine synthase: Sms (106125501).
* Spermine => Spermidine. Spermine + Oxygen + H2O <=> Spermidine + 3-Aminopropanal + Hydrogen peroxide (R09076, EC 1.5.3.16). Catalysed by spermine oxidase: 106122145, 106127535.
* L-Glutamate 5-semialdehyde => L-Glutamate. L-Glutamate 5-semialdehyde + NAD+ + H2O <=> L-Glutamate + NADH + H+ (R00245, EC 1.2.1.88). Catalysed by 1-pyrroline-5-carboxylate dehydrogenase: P5CDh1.
* (S)-1-Pyrroline-5-carboxylate => L-Glutamate. (S)-1-Pyrroline-5-carboxylate + NAD+ + 2 H2O <=> L-Glutamate + NADH + H+ (R00707, EC 1.2.1.88). Catalysed by 1-pyrroline-5-carboxylate dehydrogenase: P5CDh1.
* L-Proline => Hydroxyproline. L-Proline + 2-Oxoglutarate + Oxygen <=> Hydroxyproline + Succinate + CO2 (R01252, EC 1.14.11.2). Catalysed by prolyl 4-hydroxylase: 106124513, PH4alphaEFB (106127811), 106127859, 106127860.
* L-1-Pyrroline-3-hydroxy-5-carboxylate => Hydroxyproline. Hydroxyproline + NAD+ <=> L-1-Pyrroline-3-hydroxy-5-carboxylate + NADH + H+ (R03291, EC 1.5.1.2). Catalysed by pyrroline-5-carboxylate reductase: P5cr, 106123195.
* L-1-Pyrroline-3-hydroxy-5-carboxylate => Hydroxyproline. Hydroxyproline + NADP+ <=> L-1-Pyrroline-3-hydroxy-5-carboxylate + NADPH + H+ (R03293, EC 1.5.1.2). Catalysed by pyrroline-5-carboxylate reductase: P5cr, 106123195.
* L-4-Hydroxyglutamate semialdehyde => L-erythro-4-Hydroxyglutamate. L-erythro-4-Hydroxyglutamate + NADH + H+ <=> L-4-Hydroxyglutamate semialdehyde + NAD+ + H2O (R05051, EC 1.2.1.88). Catalysed by 1-pyrroline-5-carboxylate dehydrogenase: P5CDh1.
* L-erythro-4-Hydroxyglutamate => (4R)-4-Hydroxy-2-oxoglutarate. L-erythro-4-Hydroxyglutamate + 2-Oxoglutarate <=> (4R)-4-Hydroxy-2-oxoglutarate + L-Glutamate (R05052, EC 2.6.1.1). Catalysed by aspartate aminotransferase, cytoplasmic: Got1 (106114687); aspartate aminotransferase, mitochondrial: Got2 (106118305).
* L-1-Pyrroline-3-hydroxy-5-carboxylate => L-erythro-4-Hydroxyglutamate. L-1-Pyrroline-3-hydroxy-5-carboxylate + NAD+ + 2 H2O <=> L-erythro-4-Hydroxyglutamate + NADH + H+ (R04444, EC 1.2.1.88). Catalysed by 1-pyrroline-5-carboxylate dehydrogenase: P5CDh1.
* L-1-Pyrroline-3-hydroxy-5-carboxylate => L-erythro-4-Hydroxyglutamate. L-1-Pyrroline-3-hydroxy-5-carboxylate + NADP+ + 2 H2O <=> L-erythro-4-Hydroxyglutamate + NADPH + H+ (R04445, EC 1.2.1.88). Catalysed by 1-pyrroline-5-carboxylate dehydrogenase: P5CDh1.
* D-Proline => 1-Pyrroline-2-carboxylate. D-Proline + Oxygen <=> 1-Pyrroline-2-carboxylate + Hydrogen peroxide (R02894, EC 1.4.3.3). Catalysed by D-amino-acid oxidase: Daao2 (106122539).
* Peptide => L-Proline. Peptide + H2O <=> L-Proline + Peptide (R00135, EC 3.4.11.5). Catalysed by cytosol aminopeptidase: S-Lap (106126315).

[Modules complete in this genome]
* Polyamine biosynthesis, arginine => ornithine => putrescine (M00134)
* GABA biosynthesis, eukaryotes, putrescine => GABA (M00135)
* Proline biosynthesis, glutamate => proline (M00015)
* Proline degradation, proline => glutamate (M00970)
* Proline metabolism (M00972)
